L-methionine biosynthesis via salvage pathway in Cyphellophora attinorum

Class: Amino-acid biosynthesis. Proteins placed by automatic annotation (unreviewed entries).

Sub-pathway: S-methyl-5-thio-alpha-D-ribose 1-phosphate from S-methyl-5'-thioadenosine (phosphorylase route)
Step 1 of 1: S-methyl-5'-thioadenosine phosphorylase (EC 2.4.2.28). Genes: AB675_11440 (A0A0N1H9C4)
  S-methyl-5'-thioadenosine + phosphate = 5-(methylsulfanyl)-alpha-D-ribose 1-phosphate + adenine [RHEA:11852]

Sub-pathway: L-methionine from S-methyl-5-thio-alpha-D-ribose 1-phosphate
Step 1 of 6: S-methyl-5-thioribose-1-phosphate isomerase (EC 5.3.1.23). Genes: MRI1 (AB675_3369, A0A0N1P098)
  5-(methylsulfanyl)-alpha-D-ribose 1-phosphate = 5-(methylsulfanyl)-D-ribulose 1-phosphate [RHEA:19989]
Step 2 of 6: methylthioribulose 1-phosphate dehydratase (EC 4.2.1.109). Genes: MDE1 (AB675_11627, A0A0N1GX53)
  5-(methylsulfanyl)-D-ribulose 1-phosphate = 5-methylsulfanyl-2,3-dioxopentyl phosphate + H2O [RHEA:15549]
Step 5 of 6: acireductone dioxygenase (Ni(2+)-requiring) (EC 1.13.11.53); acireductone dioxygenase (Fe(2+)-requiring) (EC 1.13.11.54). Genes: ADI1 (AB675_8242, A0A0N1H9M8)
  1,2-dihydroxy-5-(methylsulfanyl)pent-1-en-3-one + O2 = 3-(methylsulfanyl)propanoate + CO + formate + 2 H(+) [RHEA:14161]
  1,2-dihydroxy-5-(methylsulfanyl)pent-1-en-3-one + O2 = 4-methylsulfanyl-2-oxobutanoate + formate + 2 H(+) [RHEA:24504]
